[NiFe] hydrogenase maturation in Solemya pervernicosa gill symbiont

Class: Protein modification. Proteins placed by automatic annotation (unreviewed entries).

Member. Genes: BOW53_00825 (A0A1T2LAT0)
  C-terminal L-cysteinyl-[HypE protein] + carbamoyl phosphate + ATP + H2O = C-terminal S-carboxamide-L-cysteinyl-[HypE protein] + AMP + phosphate + diphosphate + H(+) [RHEA:55636]
